1-deoxy-D-xylulose 5-phosphate biosynthesis in Catellatospora methionotrophica

Class: Metabolic intermediate biosynthesis. Proteins placed by automatic annotation (unreviewed entries).

Sub-pathway: 1-deoxy-D-xylulose 5-phosphate from D-glyceraldehyde 3-phosphate and pyruvate
Step 1 of 1: 1-deoxy-D-xylulose-5-phosphate synthase (EC 2.2.1.7). Genes: dxs (Cme02nite_44440, A0A8J3PGB2)
  D-glyceraldehyde 3-phosphate + pyruvate + H(+) = 1-deoxy-D-xylulose 5-phosphate + CO2 [RHEA:12605]
